Fatty acid elongation - Cynoglossus semilaevis (tongue sole)
KEGG pathway csem00062
Organism: Cynoglossus semilaevis (tongue sole) (Eukaryotes > Animals > Fishes > other Teleostei)
Projected from a reference pathway through KEGG orthologs, so not all of it need apply to this organism.
Class: Metabolism > Lipid metabolism

## Fatty acid elongation in mitochondria (module M00085, complete in this genome)
1. Acyl-CoA + Acetyl-CoA => 3-Oxoacyl-CoA. Acyl-CoA + Acetyl-CoA <=> CoA + 3-Oxoacyl-CoA (R00391, EC 2.3.1.16). Catalysed by acetyl-CoA acyltransferase 2: 103397146, acaa2 (103397771); acetyl-CoA acyltransferase: hadhb (103381162).
2. 3-Oxoacyl-CoA <=> (3S)-3-Hydroxyacyl-CoA. (3S)-3-Hydroxyacyl-CoA + NAD+ <=> 3-Oxoacyl-CoA + NADH + H+ (R01778, EC 1.1.1.211, 1.1.1.35). Catalysed by 3-hydroxyacyl-CoA dehydrogenase: 103384097, 103384099; enoyl-CoA hydratase / long-chain 3-hydroxyacyl-CoA dehydrogenase: hadhab (103380450).
3. (3S)-3-Hydroxyacyl-CoA <=> trans-2,3-Dehydroacyl-CoA. (3S)-3-Hydroxyacyl-CoA <=> trans-2,3-Dehydroacyl-CoA + H2O (R02685, EC 4.2.1.17). Catalysed by enoyl-CoA hydratase: echs1 (103387345); enoyl-CoA hydratase / long-chain 3-hydroxyacyl-CoA dehydrogenase: hadhab.
4. trans-2,3-Dehydroacyl-CoA => Acyl-CoA. Acyl-CoA + NADP+ <=> trans-2,3-Dehydroacyl-CoA + NADPH + H+ (R07162, EC 1.3.1.38). Catalysed by mitochondrial enoyl-[acyl-carrier protein] reductase / trans-2-enoyl-CoA reductase: mecr (103387891).
5. From the substrate of step 1: Butanoyl-CoA + Acetyl-CoA => 3-Oxohexanoyl-CoA. Acetyl-CoA + Butanoyl-CoA <=> CoA + 3-Oxohexanoyl-CoA (R01177, EC 2.3.1.16). Catalysed by acetyl-CoA acyltransferase 2: 103397146, acaa2; acetyl-CoA acyltransferase: hadhb.
6. 3-Oxohexanoyl-CoA <=> (S)-Hydroxyhexanoyl-CoA. (S)-Hydroxyhexanoyl-CoA + NAD+ <=> 3-Oxohexanoyl-CoA + NADH + H+ (R04748, EC 1.1.1.211, 1.1.1.35). Catalysed by 3-hydroxyacyl-CoA dehydrogenase: 103384097, 103384099; enoyl-CoA hydratase / long-chain 3-hydroxyacyl-CoA dehydrogenase: hadhab.
7. (S)-Hydroxyhexanoyl-CoA <=> trans-Hex-2-enoyl-CoA. (S)-Hydroxyhexanoyl-CoA <=> trans-Hex-2-enoyl-CoA + H2O (R04749, EC 4.2.1.17). Catalysed by enoyl-CoA hydratase: echs1; enoyl-CoA hydratase / long-chain 3-hydroxyacyl-CoA dehydrogenase: hadhab.
8. trans-Hex-2-enoyl-CoA => Hexanoyl-CoA. trans-Hex-2-enoyl-CoA + NADPH + H+ <=> Hexanoyl-CoA + NADP+ (R06985, EC 1.3.1.38). Catalysed by mitochondrial enoyl-[acyl-carrier protein] reductase / trans-2-enoyl-CoA reductase: mecr.
9. Hexanoyl-CoA + Acetyl-CoA => 3-Oxooctanoyl-CoA. Hexanoyl-CoA + Acetyl-CoA <=> CoA + 3-Oxooctanoyl-CoA (R04747, EC 2.3.1.16). Catalysed by acetyl-CoA acyltransferase 2: 103397146, acaa2; acetyl-CoA acyltransferase: hadhb.
10. 3-Oxooctanoyl-CoA <=> (S)-3-Hydroxyoctanoyl-CoA. (S)-3-Hydroxyoctanoyl-CoA + NAD+ <=> 3-Oxooctanoyl-CoA + NADH + H+ (R04745, EC 1.1.1.211, 1.1.1.35). Catalysed by 3-hydroxyacyl-CoA dehydrogenase: 103384097, 103384099; enoyl-CoA hydratase / long-chain 3-hydroxyacyl-CoA dehydrogenase: hadhab.
11. (S)-3-Hydroxyoctanoyl-CoA <=> trans-Oct-2-enoyl-CoA. (S)-3-Hydroxyoctanoyl-CoA <=> trans-Oct-2-enoyl-CoA + H2O (R04746, EC 4.2.1.17). Catalysed by enoyl-CoA hydratase: echs1; enoyl-CoA hydratase / long-chain 3-hydroxyacyl-CoA dehydrogenase: hadhab.
12. trans-Oct-2-enoyl-CoA => Octanoyl-CoA. Octanoyl-CoA + NADP+ <=> trans-Oct-2-enoyl-CoA + NADPH + H+ (R03776, EC 1.3.1.38). Catalysed by mitochondrial enoyl-[acyl-carrier protein] reductase / trans-2-enoyl-CoA reductase: mecr.
13. Octanoyl-CoA + Acetyl-CoA => 3-Oxodecanoyl-CoA. Octanoyl-CoA + Acetyl-CoA <=> CoA + 3-Oxodecanoyl-CoA (R03778, EC 2.3.1.16). Catalysed by acetyl-CoA acyltransferase 2: 103397146, acaa2; acetyl-CoA acyltransferase: hadhb.
14. 3-Oxodecanoyl-CoA <=> (S)-Hydroxydecanoyl-CoA. (S)-Hydroxydecanoyl-CoA + NAD+ <=> 3-Oxodecanoyl-CoA + NADH + H+ (R04743, EC 1.1.1.211, 1.1.1.35). Catalysed by 3-hydroxyacyl-CoA dehydrogenase: 103384097, 103384099; enoyl-CoA hydratase / long-chain 3-hydroxyacyl-CoA dehydrogenase: hadhab.
15. (S)-Hydroxydecanoyl-CoA <=> trans-Dec-2-enoyl-CoA. (S)-Hydroxydecanoyl-CoA <=> trans-Dec-2-enoyl-CoA + H2O (R04744, EC 4.2.1.17). Catalysed by enoyl-CoA hydratase: echs1; enoyl-CoA hydratase / long-chain 3-hydroxyacyl-CoA dehydrogenase: hadhab.
16. trans-Dec-2-enoyl-CoA => Decanoyl-CoA. Decanoyl-CoA + NADP+ <=> trans-Dec-2-enoyl-CoA + NADPH + H+ (R04753, EC 1.3.1.38). Catalysed by mitochondrial enoyl-[acyl-carrier protein] reductase / trans-2-enoyl-CoA reductase: mecr.
17. Decanoyl-CoA + Acetyl-CoA => 3-Oxododecanoyl-CoA. Decanoyl-CoA + Acetyl-CoA <=> CoA + 3-Oxododecanoyl-CoA (R04742, EC 2.3.1.16). Catalysed by acetyl-CoA acyltransferase 2: 103397146, acaa2; acetyl-CoA acyltransferase: hadhb.
18. 3-Oxododecanoyl-CoA <=> (S)-3-Hydroxydodecanoyl-CoA. (S)-3-Hydroxydodecanoyl-CoA + NAD+ <=> 3-Oxododecanoyl-CoA + NADH + H+ (R04741, EC 1.1.1.211, 1.1.1.35). Catalysed by 3-hydroxyacyl-CoA dehydrogenase: 103384097, 103384099; enoyl-CoA hydratase / long-chain 3-hydroxyacyl-CoA dehydrogenase: hadhab.
19. (S)-3-Hydroxydodecanoyl-CoA <=> 2-trans-Dodecenoyl-CoA. (S)-3-Hydroxydodecanoyl-CoA <=> 2-trans-Dodecenoyl-CoA + H2O (R04170, EC 4.2.1.17). Catalysed by enoyl-CoA hydratase: echs1; enoyl-CoA hydratase / long-chain 3-hydroxyacyl-CoA dehydrogenase: hadhab.
20. 2-trans-Dodecenoyl-CoA => Lauroyl-CoA. Lauroyl-CoA + NADP+ <=> 2-trans-Dodecenoyl-CoA + NADPH + H+ (R03856, EC 1.3.1.38). Catalysed by mitochondrial enoyl-[acyl-carrier protein] reductase / trans-2-enoyl-CoA reductase: mecr.
21. Lauroyl-CoA + Acetyl-CoA => 3-Oxotetradecanoyl-CoA. Lauroyl-CoA + Acetyl-CoA <=> CoA + 3-Oxotetradecanoyl-CoA (R03858, EC 2.3.1.16). Catalysed by acetyl-CoA acyltransferase 2: 103397146, acaa2; acetyl-CoA acyltransferase: hadhb.
22. 3-Oxotetradecanoyl-CoA <=> (S)-3-Hydroxytetradecanoyl-CoA. (S)-3-Hydroxytetradecanoyl-CoA + NAD+ <=> 3-Oxotetradecanoyl-CoA + NADH (R04739, EC 1.1.1.211, 1.1.1.35). Catalysed by 3-hydroxyacyl-CoA dehydrogenase: 103384097, 103384099; enoyl-CoA hydratase / long-chain 3-hydroxyacyl-CoA dehydrogenase: hadhab.
23. (S)-3-Hydroxytetradecanoyl-CoA <=> trans-Tetradec-2-enoyl-CoA. (S)-3-Hydroxytetradecanoyl-CoA <=> trans-Tetradec-2-enoyl-CoA + H2O (R04740, EC 4.2.1.17). Catalysed by enoyl-CoA hydratase: echs1; enoyl-CoA hydratase / long-chain 3-hydroxyacyl-CoA dehydrogenase: hadhab.
24. trans-Tetradec-2-enoyl-CoA => Tetradecanoyl-CoA. Tetradecanoyl-CoA + NADP+ <=> trans-Tetradec-2-enoyl-CoA + NADPH + H+ (R03989, EC 1.3.1.38). Catalysed by mitochondrial enoyl-[acyl-carrier protein] reductase / trans-2-enoyl-CoA reductase: mecr.
25. Tetradecanoyl-CoA + Acetyl-CoA => 3-Oxopalmitoyl-CoA. Tetradecanoyl-CoA + Acetyl-CoA <=> CoA + 3-Oxopalmitoyl-CoA (R03991, EC 2.3.1.16). Catalysed by acetyl-CoA acyltransferase 2: 103397146, acaa2; acetyl-CoA acyltransferase: hadhb.
26. 3-Oxopalmitoyl-CoA <=> (S)-3-Hydroxyhexadecanoyl-CoA. (S)-3-Hydroxyhexadecanoyl-CoA + NAD+ <=> 3-Oxopalmitoyl-CoA + NADH + H+ (R04737, EC 1.1.1.211, 1.1.1.35). Catalysed by 3-hydroxyacyl-CoA dehydrogenase: 103384097, 103384099; enoyl-CoA hydratase / long-chain 3-hydroxyacyl-CoA dehydrogenase: hadhab.
27. (S)-3-Hydroxyhexadecanoyl-CoA <=> trans-Hexadec-2-enoyl-CoA. (S)-3-Hydroxyhexadecanoyl-CoA <=> trans-Hexadec-2-enoyl-CoA + H2O (R04738, EC 4.2.1.17). Catalysed by enoyl-CoA hydratase: echs1; enoyl-CoA hydratase / long-chain 3-hydroxyacyl-CoA dehydrogenase: hadhab.
28. trans-Hexadec-2-enoyl-CoA => Palmitoyl-CoA. Palmitoyl-CoA + NADP+ <=> trans-Hexadec-2-enoyl-CoA + NADPH + H+ (R01278, EC 1.3.1.38). Catalysed by mitochondrial enoyl-[acyl-carrier protein] reductase / trans-2-enoyl-CoA reductase: mecr.

## Further reactions
* Palmitoyl-CoA => Hexadecanoic acid. Palmitoyl-CoA + H2O <=> CoA + Hexadecanoic acid (R01274, EC 3.1.2.2, 3.1.2.22). Catalysed by palmitoyl-protein thioesterase: ppt1 (103394015), ppt2b (103394071); acyl-coenzyme A thioesterase 7: acot7 (103384470).
* Malonyl-CoA + Very-long-chain acyl-CoA => Very-long-chain 3-oxoacyl-CoA. Very-long-chain acyl-CoA + Malonyl-CoA <=> Very-long-chain 3-oxoacyl-CoA + CO2 + CoA (R10825, EC 2.3.1.199). Catalysed by elongation of very long chain fatty acids protein 6: 103387156; elongation of very long chain fatty acids protein 5: elovl5 (103387417); elongation of very long chain fatty acids protein 4: elovl4a (103388604), elovl8b (103393619); elongation of very long chain fatty acids protein 7: 103397061, elovl7a (103398294).
* Very-long-chain 3-oxoacyl-CoA => Very-long-chain (3R)-3-hydroxyacyl-CoA. Very-long-chain (3R)-3-hydroxyacyl-CoA + NADP+ <=> Very-long-chain 3-oxoacyl-CoA + NADPH + H+ (R10826, EC 1.1.1.330). Catalysed by 17beta-estradiol 17-dehydrogenase / very-long-chain 3-oxoacyl-CoA reductase: hsd17b12b (103378812), hsd17b12a (103379805), hsd20b2 (103395421).
* Very-long-chain (3R)-3-hydroxyacyl-CoA => Very-long-chain trans-2,3-dehydroacyl-CoA. Very-long-chain (3R)-3-hydroxyacyl-CoA <=> Very-long-chain trans-2,3-dehydroacyl-CoA + H2O (R10827, EC 4.2.1.134). Catalysed by very-long-chain (3R)-3-hydroxyacyl-CoA dehydratase: hacd1 (103377442), hacd4 (103385367), hacd2 (103391652), hacd3 (103398371).
* Long-chain acyl-CoA => Long-chain fatty acid. Long-chain acyl-CoA + H2O <=> Long-chain fatty acid + CoA (R09450, EC 3.1.2.2). Catalysed by acyl-coenzyme A thioesterase 7: acot7; acyl-coenzyme A thioesterase MBLAC2: mblac2 (103398256).

## Modules complete in this genome
* Fatty acid elongation in mitochondria (M00085)
